A KEGG organism pathway
Organism: Polaromonas sp. JS666 (Prokaryotes > Bacteria > Betaproteobacteria > Polaromonas)
Derived from the reference map by orthology, which does not show that the pathway is active here.

[Reaction sequence 1]
(1) GTP => 2,5-Diamino-6-(5-phospho-D-ribosylamino)pyrimidin-4(3H)-one. GTP + 4 H2O <=> Formate + 2,5-Diamino-6-(5-phospho-D-ribosylamino)pyrimidin-4(3H)-one + 2 Orthophosphate (R00425, EC 3.5.4.25). Catalysed by 3,4-dihydroxy 2-butanone 4-phosphate synthase / GTP cyclohydrolase II: Bpro_2885.
(2) 2,5-Diamino-6-(5-phospho-D-ribosylamino)pyrimidin-4(3H)-one => 5-Amino-6-(5'-phosphoribosylamino)uracil. 2,5-Diamino-6-(5-phospho-D-ribosylamino)pyrimidin-4(3H)-one + H2O <=> 5-Amino-6-(5'-phosphoribosylamino)uracil + Ammonia (R03459, EC 3.5.4.26). Catalysed by diaminohydroxyphosphoribosylaminopyrimidine deaminase / 5-amino-6-(5-phosphoribosylamino)uracil reductase: Bpro_2883.
(3) 5-Amino-6-(5'-phosphoribosylamino)uracil => 5-Amino-6-(5'-phospho-D-ribitylamino)uracil. 5-Amino-6-(5'-phospho-D-ribitylamino)uracil + NADP+ <=> 5-Amino-6-(5'-phosphoribosylamino)uracil + NADPH + H+ (R03458, EC 1.1.1.193). Catalysed by diaminohydroxyphosphoribosylaminopyrimidine deaminase / 5-amino-6-(5-phosphoribosylamino)uracil reductase: Bpro_2883.
(4) 5-Amino-6-(5'-phospho-D-ribitylamino)uracil => 5-Amino-6-(1-D-ribitylamino)uracil. 5-Amino-6-(5'-phospho-D-ribitylamino)uracil + H2O <=> 5-Amino-6-(1-D-ribitylamino)uracil + Orthophosphate (R07280, EC 3.1.3.104). Catalysed by FMN hydrolase / 5-amino-6-(5-phospho-D-ribitylamino)uracil phosphatase: Bpro_2014.
(5) New starting compound: D-Ribulose 5-phosphate => L-3,4-Dihydroxybutan-2-one 4-phosphate. D-Ribulose 5-phosphate <=> L-3,4-Dihydroxybutan-2-one 4-phosphate + Formate (R07281, EC 4.1.99.12). Catalysed by 3,4-dihydroxy 2-butanone 4-phosphate synthase / GTP cyclohydrolase II: Bpro_2885.
(6) 5-Amino-6-(1-D-ribitylamino)uracil + L-3,4-Dihydroxybutan-2-one 4-phosphate => 6,7-Dimethyl-8-(D-ribityl)lumazine. 5-Amino-6-(1-D-ribitylamino)uracil + L-3,4-Dihydroxybutan-2-one 4-phosphate <=> 6,7-Dimethyl-8-(D-ribityl)lumazine + 2 H2O + Orthophosphate (R04457, EC 2.5.1.78). Catalysed by 6,7-dimethyl-8-ribityllumazine synthase: Bpro_2886.
(7) 6,7-Dimethyl-8-(D-ribityl)lumazine => Riboflavin. 2 6,7-Dimethyl-8-(D-ribityl)lumazine <=> Riboflavin + 5-Amino-6-(1-D-ribitylamino)uracil (R00066, EC 2.5.1.9). Catalysed by riboflavin synthase: Bpro_2884.
(8) Riboflavin => FMN. ATP + Riboflavin <=> ADP + FMN (R00549, EC 2.7.1.26). Catalysed by riboflavin kinase / FMN adenylyltransferase: Bpro_3848.
(9) FMN => FAD. ATP + FMN <=> Diphosphate + FAD (R00161, EC 2.7.7.2). Catalysed by riboflavin kinase / FMN adenylyltransferase: Bpro_3848.

[Further reactions]
  FMN => Riboflavin. FMN + H2O <=> Riboflavin + Orthophosphate (R00548, EC 3.1.3.102). Catalysed by FMN hydrolase / 5-amino-6-(5-phospho-D-ribitylamino)uracil phosphatase: Bpro_2014.
  Reduced FMN => Dimethylbenzimidazole. Reduced FMN + Oxygen <=> Dimethylbenzimidazole + D-Erythrose 4-phosphate + H2O (R09083, EC 1.13.11.79). Catalysed by 5,6-dimethylbenzimidazole synthase: Bpro_2763.
  Dimethylallyl diphosphate => Dimethylallyl phosphate. Dimethylallyl diphosphate + H2O <=> Dimethylallyl phosphate + Orthophosphate (R12896, EC 3.6.1.-). Catalysed by ADP-ribose diphosphatase: Bpro_3241.

The pathway described above: Riboflavin metabolism - Polaromonas sp. JS666
KEGG pathway pol00740
Class: Metabolism > Metabolism of cofactors and vitamins

[Modules complete in this genome]
  Riboflavin biosynthesis, plants and bacteria, GTP => riboflavin/FMN/FAD (M00125)
